# Arginine and proline metabolism - Mycoplasmopsis maculosa
KEGG pathway mmau00330
Organism: Mycoplasmopsis maculosa (Prokaryotes > Bacteria > Mycoplasmatota > Mycoplasmopsis)
Derived from the reference map by orthology, which does not show that the pathway is active here.
Class: Metabolism > Amino acid metabolism

Reactions
  N4-Acetylaminobutanal => 4-Acetamidobutanoate. N4-Acetylaminobutanal + NAD+ + H2O <=> 4-Acetamidobutanoate + NADH + H+ (R05050, EC 1.2.1.3). Catalysed by aldehyde dehydrogenase (NAD+): calB (NCTC10168_00181).
  4-Aminobutyraldehyde => 4-Aminobutanoate. 4-Aminobutyraldehyde + NADP+ + H2O <=> 4-Aminobutanoate + NADPH + H+ (R01986, EC 1.2.1.3). Catalysed by aldehyde dehydrogenase (NAD+): calB.
  4-Aminobutyraldehyde => 4-Aminobutanoate. 4-Aminobutyraldehyde + NAD+ + H2O <=> 4-Aminobutanoate + NADH + H+ (R02549, EC 1.2.1.3). Catalysed by aldehyde dehydrogenase (NAD+): calB.
  Peptide => L-Proline. Peptide + H2O <=> L-Proline + Peptide (R00135, EC 3.4.11.5). Catalysed by proline iminopeptidase: pip (NCTC10168_00376).
